L-rhamnose metabolism in Pseudomonas abietaniphila

Class: Carbohydrate metabolism. Proteins placed by automatic annotation (unreviewed entries).

Member: L-rhamnose mutarotase (EC 5.1.3.32). Genes: rhaM (SAMN05216605_10180, A0A1G7RBM8)
  alpha-L-rhamnose = beta-L-rhamnose [RHEA:25584]
